C5-Branched dibasic acid metabolism - Cryptomeria japonica (Japanese cedar)
KEGG pathway cjf00660
Organism: Cryptomeria japonica (Japanese cedar) (Eukaryotes > Plants > other Seed plants > Cypress family)
Derived from the reference map by orthology, which does not show that the pathway is active here.
Class: Metabolism > Carbohydrate metabolism

## Reactions
  (R)-2-Methylmalate <=> 2-Methylmaleate. (R)-2-Methylmalate <=> 2-Methylmaleate + H2O (R03896, EC 4.2.1.35). Catalysed by 3-isopropylmalate/(R)-2-methylmalate dehydratase small subunit: 131857317.
  2-Methylmaleate <=> D-erythro-3-Methylmalate. 2-Methylmaleate + H2O <=> D-erythro-3-Methylmalate (R03898, EC 4.2.1.35). Catalysed by 3-isopropylmalate/(R)-2-methylmalate dehydratase small subunit: 131857317.
  D-erythro-3-Methylmalate <=> 2-Oxobutanoate. 2-Oxobutanoate + CO2 + NADH + H+ <=> D-erythro-3-Methylmalate + NAD+ (R00994, EC 1.1.1.85). Catalysed by 3-isopropylmalate dehydrogenase: 131041791.
  Pyruvate => (S)-2-Acetolactate. (S)-2-Acetolactate + CO2 <=> 2 Pyruvate (R00226, EC 2.2.1.6). Catalysed by acetolactate synthase I/II/III large subunit: 131047940; acetolactate synthase I/III small subunit: 131044215.
